Pyruvate metabolism in Leptospira licerasiae serovar Varillal str VAR 010
Subsystem of EMBL GEMs Leptospira licerasiae serovar Varillal str VAR 010, a genome-scale metabolic model of Leptospira licerasiae serovar Varillal str VAR 010. It holds 8 reactions and 10 genes.
The model file names no subsystems; reactions are grouped by the subsystem or pathway that their identifiers have in BiGG, VMH, KEGG or MetaCyc, so a group may be only a fragment of its pathway.

1. Acetate kinase, EC 2.7.2.15
   Acetate + ATP <-> Acetyl phosphate + ADP  (cytosol)
   Genes: WP_008590884.1

2. Acetyl-CoA synthetase, EC 6.2.1.1
   Acetate + ATP + CoA -> Acetyl-CoA + AMP + Diphosphate  (cytosol)
   Genes: WP_008590195.1 or WP_008593632.1

3. Aldose reductase (acetol)
   Acetol + H+ + NADPH -> (S)-Propane-1,2-diol + NADP+  (cytosol)

4. D-Lactaldehyde NAD+ oxidoreductase (glutathione-formylating)
   Reduced glutathione + D-Lactaldehyde + NAD+ <-> H+ + (R)-S-Lactoylglutathione + NADH  (cytosol)
   Genes: WP_008593519.1

5. D-lactate dehydrogenase, EC 1.1.1.28
   D-Lactate + NAD+ <-> H+ + NADH + Pyruvate  (cytosol)

6. Pyruvate flavodoxin oxidoreductase, EC 1.2.7.-, 1.2.7.1
   CoA + H+ + Pyruvate + Flavodoxin (oxidized) - obsolete -> Acetyl-CoA + CO2 + Flavodoxin (reduced) - obsolete  (cytosol)
   Genes: WP_008592677.1 and WP_085974982.1

7. Alcohol dehydrogenase  reverse rxn  acetaldehyde   ethanol, EC 1.1.1.71
   Acetaldehyde + H+ + NADH -> Ethanol + NAD+  (cytosol)
   Genes: WP_008590947.1 or WP_008593519.1

8. Alcohol dehydrogenase (ethanol), EC 1.1.1.71
   Ethanol + NAD+ <-> Acetaldehyde + H+ + NADH  (cytosol)
   Genes: WP_008590947.1 or WP_008592525.1 or WP_008592563.1 or WP_008593519.1 or WP_010515322.1